L-kynurenine degradation in Burkholderia singularis

Class: Amino-acid degradation. Proteins placed by automatic annotation (unreviewed entries).

Sub-pathway: L-alanine and anthranilate from L-kynurenine
Step 1 of 1: kynureninase (EC 3.7.1.3). Genes: kynU (WS67_23475, A0A103DVT0)
  L-kynurenine + H2O = anthranilate + L-alanine + H(+) [RHEA:16813]
  3-hydroxy-L-kynurenine + H2O = 3-hydroxyanthranilate + L-alanine + H(+) [RHEA:25143]
